Organism: Brachypodium distachyon. Proteins placed by automatic annotation (unreviewed entries).

Sub-pathway: isopentenyl diphosphate from 1-deoxy-D-xylulose 5-phosphate
Step 1 of 6: 1-deoxy-D-xylulose-5-phosphate reductoisomerase (EC 1.1.1.267). Genes: LOC100836028 (I1HB60)
  2-C-methyl-D-erythritol 4-phosphate + NADP(+) = 1-deoxy-D-xylulose 5-phosphate + NADPH + H(+) [RHEA:13717]
Step 4 of 6: 2-C-methyl-D-erythritol 2,4-cyclodiphosphate synthase (EC 4.6.1.12). Genes: LOC100821610 (I1ICM2)
  4-CDP-2-C-methyl-D-erythritol 2-phosphate = 2-C-methyl-D-erythritol 2,4-cyclic diphosphate + CMP [RHEA:23864]

Not placed at a step:
Other members. Genes: LOC100829889 (I1HU38)

Pathway: isopentenyl diphosphate biosynthesis via DXP pathway (isoprenoid biosynthesis) in Brachypodium distachyon.
